L-kynurenine degradation in Nocardioides lianchengensis

Class: Amino-acid degradation. Proteins placed by automatic annotation (unreviewed entries).

Sub-pathway: L-alanine and anthranilate from L-kynurenine
Step 1 of 1: kynureninase (EC 3.7.1.3). Genes: SAMN05421872_103340 (A0A1G6NS49)
  L-kynurenine + H2O = anthranilate + L-alanine + H(+) [RHEA:16813]
  3-hydroxy-L-kynurenine + H2O = 3-hydroxyanthranilate + L-alanine + H(+) [RHEA:25143]
